L-methionine biosynthesis via salvage pathway in Pseudomonas mucidolens

Class: Amino-acid biosynthesis. Proteins placed by automatic annotation (unreviewed entries).

Sub-pathway: L-methionine from S-methyl-5-thio-alpha-D-ribose 1-phosphate
Step 1 of 6: S-methyl-5-thioribose-1-phosphate isomerase (EC 5.3.1.23). Genes: mtnA (SAMN05216202_2829, A0A1H2N1I4)
  5-(methylsulfanyl)-alpha-D-ribose 1-phosphate = 5-(methylsulfanyl)-D-ribulose 1-phosphate [RHEA:19989]
  5-deoxy-alpha-D-ribose 1-phosphate = 5-deoxy-D-ribulose 1-phosphate [RHEA:61296]
Step 5 of 6: acireductone dioxygenase (Ni(2+)-requiring) (EC 1.13.11.53); acireductone dioxygenase (Fe(2+)-requiring) (EC 1.13.11.54). Genes: mtnD (SAMN05216202_2878, A0A1H2N3K7)
  1,2-dihydroxy-5-(methylsulfanyl)pent-1-en-3-one + O2 = 3-(methylsulfanyl)propanoate + CO + formate + 2 H(+) [RHEA:14161]
  1,2-dihydroxy-5-(methylsulfanyl)pent-1-en-3-one + O2 = 4-methylsulfanyl-2-oxobutanoate + formate + 2 H(+) [RHEA:24504]
